MapMan bin: Cytoskeleton organisation > microfilament network > actin polymerisation > SCAR/WAVE ARP2/3-activating complex > component NAP1
Species: Secale cereale
Database: MapMan bin assignment (PLAZA 5.0)
Identifier: 20.2.2.2.2
Parent bin: Cytoskeleton organisation > microfilament network > actin polymerisation > SCAR/WAVE ARP2/3-activating complex

Genes assigned to this bin (1):
- GWHGASIY039062
